Organism: Thermoanaerobacter wiegelii Rt8.B1. Proteins placed by automatic annotation (unreviewed entries).

Sub-pathway: L-valine from pyruvate
Step 1 of 4: acetolactate synthase (EC 2.2.1.6). Genes: Thewi_0013 (G2MSG8), Thewi_0020 (G2MUL3)
  2 pyruvate + H(+) = (2S)-2-acetolactate + CO2 [RHEA:25249]
Step 2 of 4: ketol-acid reductoisomerase (NADP(+)) (EC 1.1.1.86); ketol-acid reductoisomerase [NAD(P)(+)] (EC 1.1.1.383). Genes: ilvC (Thewi_0014, G2MSG9)
  (2R)-2,3-dihydroxy-3-methylbutanoate + NADP(+) = (2S)-2-acetolactate + NADPH + H(+) [RHEA:22068]
  (2R,3R)-2,3-dihydroxy-3-methylpentanoate + NADP(+) = (S)-2-ethyl-2-hydroxy-3-oxobutanoate + NADPH + H(+) [RHEA:13493]
Step 3 of 4: dihydroxy-acid dehydratase (EC 4.2.1.9). Genes: ilvD (Thewi_0019, G2MUL2)
  (2R)-2,3-dihydroxy-3-methylbutanoate = 3-methyl-2-oxobutanoate + H2O [RHEA:24809]
  (2R,3R)-2,3-dihydroxy-3-methylpentanoate = (S)-3-methyl-2-oxopentanoate + H2O [RHEA:27694]
Step 4 of 4: branched-chain-amino-acid transaminase (EC 2.6.1.42). Genes: ilvE (Thewi_1022, G2MR40)
  L-valine + 2-oxoglutarate = 3-methyl-2-oxobutanoate + L-glutamate [RHEA:24813]
  L-leucine + 2-oxoglutarate = 4-methyl-2-oxopentanoate + L-glutamate [RHEA:18321]
  L-isoleucine + 2-oxoglutarate = (S)-3-methyl-2-oxopentanoate + L-glutamate [RHEA:24801]

Pathway: L-valine biosynthesis (amino-acid biosynthesis) in Thermoanaerobacter wiegelii Rt8.B1.
